Organism: Sorghum bicolor
Source: MapMan bin assignment (PLAZA 5.0)

Genes assigned to this bin (2):
- LOC110429509 (60S ribosomal protein L31)
- LOC8064036 (60S ribosomal protein L31)

MapMan bin: Protein biosynthesis > ribosome biogenesis > large ribosomal subunit (LSU) > LSU proteome > component RPL31
Identifier: 17.1.2.1.32
Parent bin: Protein biosynthesis > ribosome biogenesis > large ribosomal subunit (LSU) > LSU proteome
